Protein homeostasis > autophagy > phagophore expansion > membrane shuttling > ATG9-2-18 membrane-recruiting complex > component ATG2
Punica granatum, MapMan bin assignment (PLAZA 5.0)

Identifier: 19.3.3.5.1.2
Parent bin: Protein homeostasis > autophagy > phagophore expansion > membrane shuttling > ATG9-2-18 membrane-recruiting complex

Genes assigned to this bin (1):
- PGR142G1772
